Prephenate biosynthesis in Endozoicomonas numazuensis

Class: Metabolic intermediate biosynthesis. Proteins placed by automatic annotation (unreviewed entries).

Sub-pathway: prephenate from chorismate
Step 1 of 1: chorismate mutase (EC 5.4.99.5); prephenate dehydratase (EC 4.2.1.51). Genes: GZ78_08750 (A0A081NH37)
  chorismate = prephenate [RHEA:13897]
  prephenate + H(+) = 3-phenylpyruvate + CO2 + H2O [RHEA:21648]
